Organism: Niallia circulans. Proteins placed by automatic annotation (unreviewed entries).

Sub-pathway: xanthine from guanine
Step 1 of 1: guanine deaminase (EC 3.5.4.3). Genes: ABW02_10440 (A0A0J1IKM3)
  guanine + H2O + H(+) = xanthine + NH4(+) [RHEA:14665]

Pathway: guanine degradation (purine metabolism) in Niallia circulans.
